Gut microbiome atlas model msp_0980: Chloroalkane and chloroalkene degradation
Organism: unclassified Prevotella (metagenomic species pangenome msp_0980)
3 reactions.
The model file names no subsystems; reactions are grouped by the subsystem or pathway that their identifiers have in BiGG, VMH, KEGG or MetaCyc, so a group may be only a fragment of its pathway.

- H2O + 3-Chloroallyl aldehyde => 3 H+ + trans-3-Chloroacrylic acid in the cytosol. rxn03552 (EC 1.2.1.3), no gene assigned.
- H2O + NAD + 2-Chloroethanal => NADH + 2 H+ + Chloroacetic acid in the cytosol. Chloroacetaldehyde:NAD+ oxidoreductase (EC 1.2.1.3), no gene assigned.
- H2O + cis-3-Chloroallyl aldehyde => 3 H+ + cis-3-Chloroacrylic acid in the cytosol. rxn06890 (EC 1.2.1.3), no gene assigned.